Taurine and hypotaurine metabolism - Paenibacillus vortex
KEGG pathway pvo00430
Organism: Paenibacillus vortex (Prokaryotes > Bacteria > Bacilli > Paenibacillus)
The steps and any description are KEGG's general ones. This genome's genes are matched to them by orthology.
Class: Metabolism > Metabolism of other amino acids

[Phosphate acetyltransferase-acetate kinase pathway, acetyl-CoA => acetate (module M00579, complete in this genome)]
1) Acetyl-CoA <=> Acetyl phosphate. Acetyl-CoA + Orthophosphate <=> CoA + Acetyl phosphate (R00230, EC 2.3.1.8). Catalysed by putative phosphotransacetylase: PVOR_22264.
2) Acetyl phosphate <=> Acetate. ATP + Acetate <=> ADP + Acetyl phosphate (R00315, EC 2.7.2.1). Catalysed by acetate kinase: PVOR_13774.

[Further reactions]
- Taurine => 5-L-Glutamyl-taurine. (5-L-Glutamyl)-peptide + Taurine <=> Peptide + 5-L-Glutamyl-taurine (R01687, EC 2.3.2.2). Catalysed by gamma-glutamyltranspeptidase / glutathione hydrolase: PVOR_15869.
- L-Alanine <=> Pyruvate. L-Alanine + NAD+ + H2O <=> Pyruvate + Ammonia + NADH + H+ (R00396, EC 1.4.1.1). Catalysed by alanine dehydrogenase: PVOR_08935.

[Modules complete in this genome]
- Phosphate acetyltransferase-acetate kinase pathway, acetyl-CoA => acetate (M00579)
